Organism: Actinoplanes awajinensis subsp. mycoplanecinus. Proteins placed by automatic annotation (unreviewed entries).

Other members. Genes: ADL15_05835 (A0A0X3V7Y4), ADL15_05825 (A0A0X3VBY5)

Pathway: mycobactin biosynthesis (siderophore biosynthesis) in Actinoplanes awajinensis subsp. mycoplanecinus.
